Organism: Phyllobacterium myrsinacearum. Proteins placed by automatic annotation (unreviewed entries).

Sub-pathway: sulfite from sulfate
Step 1 of 3: sulfate adenylyltransferase (EC 2.7.7.4). Genes: cysD (C5750_22950, A0A2S9JBU0), cysD (FHW16_000497, A0A839EES3)
  sulfate + ATP + H(+) = adenosine 5'-phosphosulfate + diphosphate [RHEA:18133]
Step 1 of 3: sulfate adenylyltransferase (EC 2.7.7.4); adenylyl-sulfate kinase (EC 2.7.1.25). Genes: cysN (C5750_22955, A0A2S9JBK1), cysC (FHW16_000496, A0A839EGW5)
  sulfate + ATP + H(+) = adenosine 5'-phosphosulfate + diphosphate [RHEA:18133]
  adenosine 5'-phosphosulfate + ATP = 3'-phosphoadenylyl sulfate + ADP + H(+) [RHEA:24152]

Pathway: hydrogen sulfide biosynthesis (sulfur metabolism) in Phyllobacterium myrsinacearum.
